# Phenazine biosynthesis - Mameliella alba
KEGG pathway malu00405
Organism: Mameliella alba (Prokaryotes > Bacteria > Alphaproteobacteria > Mameliella)
Projected from a reference pathway through KEGG orthologs, so not all of it need apply to this organism.
Class: Metabolism > Biosynthesis of other secondary metabolites

Reactions
  (5S,6S)-6-Amino-5-hydroxycyclohexa-1,3-diene-1-carboxylate <=> (1R,6S)-6-Amino-5-oxocyclohex-2-ene-1-carboxylate (R09707, EC 5.3.3.17). Catalysed by trans-2,3-dihydro-3-hydroxyanthranilate isomerase: KU6B_41250.
  5-Methylphenazine-1-carboxylate => Pyocyanine. 5-Methylphenazine-1-carboxylate + NADH + Oxygen <=> Pyocyanine + NAD+ + CO2 + H2O (R11346, EC 1.14.13.218). Catalysed by 5-methylphenazine-1-carboxylate 1-monooxygenase: KU6B_16810.
  Chorismate => Anthranilate. Chorismate + L-Glutamine <=> Anthranilate + Pyruvate + L-Glutamate (R00986, EC 4.1.3.27). Catalysed by anthranilate synthase component I: KU6B_27900, KU6B_27910; anthranilate synthase component II: trpG (KU6B_31300).
  Phenazine-1-carboxylate => 1-Hydroxyphenazine. Phenazine-1-carboxylate + NADH + Oxygen + H+ <=> 1-Hydroxyphenazine + NAD+ + CO2 + H2O (R11578, EC 1.14.13.218). Catalysed by 5-methylphenazine-1-carboxylate 1-monooxygenase: KU6B_16810.
